Propanoyl-CoA degradation in Jannaschia aquimarina

Class: Metabolic intermediate metabolism. Proteins placed by automatic annotation (unreviewed entries).

Sub-pathway: succinyl-CoA from propanoyl-CoA
Step 1 of 3: propionyl-CoA carboxylase (EC 6.4.1.3). Genes: accA1 (jaqu_23560, A0A0D1EEE4)
  propanoyl-CoA + hydrogencarbonate + ATP = (S)-methylmalonyl-CoA + ADP + phosphate + H(+) [RHEA:23720]
